# Peroxisome - Eriocheir sinensis (Chinese mitten crab)
KEGG pathway esn04146
Organism: Eriocheir sinensis (Chinese mitten crab) (Eukaryotes > Animals > other Arthropods > Crustaceans)
Projected from a reference pathway through KEGG orthologs, so not all of it need apply to this organism.
Class: Cellular Processes > Transport and catabolism

Interactions and regulation (reference wiring, genes placed by orthology):
  Key: -> activation, -| inhibition, => induced expression, =| repressed expression, --- binding, -+- dissociation, ..> indirect effect, -/- lost interaction, ... state change.
  126999488 [PEX1] is linked to 126997050 [PEX6] (relation type not given)
  Pex13 is linked to Pex14 (relation type not given)
  127006269 [PEX5] is linked to Pex14 (relation type not given)

Genes:
  Pex16 (126991088): peroxisomal membrane protein PEX16-like [K13335]
  Pex3 (126990734): peroxisomal biogenesis factor 3-like [K13336]
  126999488: uncharacterized protein LOC126999488 [K13338; EC 3.6.4.-]
  126997050: peroxisome assembly factor 2-like [K13339; EC 3.6.4.-]
  127006269: peroxisomal targeting signal 1 receptor-like [K13342]
  Pex14 (126981017): peroxisomal membrane protein PEX14-like isoform X1 [K13343]
  Pex13 (127007707): peroxisomal membrane protein PEX13-like isoform X1 [K13344]
  Pex12 (126997368): peroxisome assembly protein 12-like [K13345]
  Pex10 (127009170): peroxisome biogenesis factor 10-like [K13346; EC 2.3.2.27]
  Pex2 (126985921): peroxisome biogenesis factor 2-like [K06664; EC 2.3.2.27, 2.3.2.36]
  127010073: peroxisomal membrane protein 2-like [K13347]
  126982747: mpv17-like protein 2 [K13348]
  126985031: uncharacterized protein LOC126985031 [K13348]
  126985140: PXMP2/4 family protein 4-like isoform X1 [K13348]
  126997447: mpv17-like protein 2 [K13348]
  127004080: mpv17-like protein [K13348]
  Mpv17 (127004689): protein Mpv17-like [K13348]
  127010473: mpv17-like protein 2 [K13348]
  126981935: mpv17-like protein isoform X1 [K13349]
  127001481: mpv17-like protein [K13349]
  Pex11ab (126986126): peroxisomal membrane protein 11B-like [K13352]
  126981566: peroxisomal membrane protein 11C-like [K13353]
  PMP34 (126985949): peroxisomal membrane protein PMP34-like [K13354]
  Hacl (127009089): 2-hydroxyacyl-CoA lyase 1-like isoform X1 [K12261; EC 4.1.2.63]
  Amacr (127000395): alpha-methylacyl-CoA racemase-like [K01796; EC 5.1.99.4]
  126995528: phytanoyl-CoA dioxygenase, peroxisomal-like isoform X1 [K00477; EC 1.14.11.18]
  126997961: phytanoyl-CoA dioxygenase, peroxisomal-like [K00477; EC 1.14.11.18]
  ACOX1 (126985708): probable peroxisomal acyl-coenzyme A oxidase 1 isoform X1 [K00232; EC 1.3.3.6]
  126985850: uncharacterized protein LOC126985850 [K00232; EC 1.3.3.6]
  126996750: peroxisomal acyl-coenzyme A oxidase 3-like isoform X1 [K00232; EC 1.3.3.6]
  127008563: peroxisomal acyl-coenzyme A oxidase 1-like [K00232; EC 1.3.3.6]
  127008655: peroxisomal acyl-coenzyme A oxidase 1-like [K00232; EC 1.3.3.6]
  Mfe2 (126999011): peroxisomal multifunctional enzyme type 2-like isoform X1 [K12405; EC 1.1.1.-, 4.2.1.107, 4.2.1.119]
  ScpX (127005812): sterol carrier protein 2-like [K08764; EC 2.3.1.176]
  126987183: delta(3,5)-Delta(2,4)-dienoyl-CoA isomerase, mitochondrial-like [K12663; EC 5.3.3.21]
  126980371: ATP-binding cassette sub-family D member 2-like [K05676; EC 7.6.2.4]
  126999019: lysosomal cobalamin transporter ABCD4-like [K05678; EC 7.6.2.8]
  126986901: long-chain-fatty-acid--CoA ligase 4-like [K01897; EC 6.2.1.3]
  127003660: long-chain-fatty-acid--CoA ligase 5-like isoform X1 [K01897; EC 6.2.1.3]
  Acsl (127007862): long-chain-fatty-acid--CoA ligase 4-like isoform X1 [K01897; EC 6.2.1.3]
  127008629: long-chain-fatty-acid--CoA ligase 4-like [K01897; EC 6.2.1.3]
  127007084: peroxisomal trans-2-enoyl-CoA reductase-like [K07753; EC 1.3.1.38]
  127002982: enoyl-CoA delta isomerase 2-like [K13239; EC 5.3.3.8]
  127006608: enoyl-CoA delta isomerase 2-like isoform X1 [K13239; EC 5.3.3.8]
  127007880: enoyl-CoA delta isomerase 2-like [K13239; EC 5.3.3.8]
  126982662: NAD(P)H pyrophosphatase NUDT13, mitochondrial-like [K03426; EC 3.6.1.22]
  126993162: NAD(P)H pyrophosphatase NUDT13, mitochondrial-like [K03426; EC 3.6.1.22]
  126998390: acyl-coenzyme A diphosphatase NUDT19-like isoform X1 [K13355; EC 3.6.1.77]
  126982883: carnitine O-acetyltransferase-like isoform X1 [K00624; EC 2.3.1.7]
  126991100: peroxisomal carnitine O-octanoyltransferase-like [K05940; EC 2.3.1.137]
  126989550: malonyl-CoA decarboxylase, mitochondrial-like isoform X1 [K01578; EC 4.1.1.9]
  126999709: malonyl-CoA decarboxylase, mitochondrial-like isoform X1 [K01578; EC 4.1.1.9]
  Dhap-at (127005424): dihydroxyacetone phosphate acyltransferase-like isoform X1 [K00649; EC 2.3.1.42]
  Agps (126986141): alkyldihydroxyacetonephosphate synthase, peroxisomal-like [K00803; EC 2.5.1.26]
  126981884: putative fatty acyl-CoA reductase CG5065 isoform X1 [K13356; EC 1.2.1.84]
  126981889: putative fatty acyl-CoA reductase CG5065 [K13356; EC 1.2.1.84]
  126985838: mevalonate kinase-like [K00869; EC 2.7.1.36]
  127003774: phosphomevalonate kinase-like isoform X1 [K13273; EC 2.7.4.2]
  Agxt (126981262): alanine--glyoxylate aminotransferase-like isoform X1 [K00830; EC 2.6.1.44, 2.6.1.45, 2.6.1.51]
  126991431: D-aspartate oxidase-like [K00273; EC 1.4.3.3]
  126996921: D-aspartate oxidase-like isoform X1 [K00272; EC 1.4.3.1]
  126996922: D-aspartate oxidase-like isoform X1 [K00272; EC 1.4.3.1]
  Daao1 (126996924): D-aspartate oxidase-like [K00272; EC 1.4.3.1]
  Idh (126981590): isocitrate dehydrogenase [NADP] cytoplasmic-like [K00031; EC 1.1.1.42]
  126986374: isocitrate dehydrogenase [NADP], mitochondrial-like [K00031; EC 1.1.1.42]
  126999731: peroxisomal N(1)-acetyl-spermine/spermidine oxidase-like isoform X1 [K00308; EC 1.5.3.13]
  127003284: peroxisomal sarcosine oxidase-like isoform X1 [K00306; EC 1.5.3.1, 1.5.3.7]
  127008985: peroxisomal sarcosine oxidase-like isoform X1 [K00306; EC 1.5.3.1, 1.5.3.7]
  127008725: hydroxymethylglutaryl-CoA lyase, mitochondrial-like isoform X1 [K01640; EC 4.1.3.4]
  Hao (127008287): uncharacterized protein LOC127008287 [K11517; EC 1.1.3.15]
  127001632: catalase-like isoform X1 [K03781; EC 1.11.1.6]
  Prx5 (127001207): peroxiredoxin-5, mitochondrial-like [K11187; EC 1.11.1.24]
  126983035: superoxide dismutase [Cu-Zn]-like isoform X1 [K04565; EC 1.15.1.1]
  126992420: superoxide dismutase [Cu-Zn]-like [K04565; EC 1.15.1.1]
  126994018: superoxide dismutase [Cu-Zn]-like isoform X1 [K04565; EC 1.15.1.1]
  127009489: superoxide dismutase [Cu-Zn]-like [K04565; EC 1.15.1.1]
  126985205: peroxiredoxin 1-like [K13279; EC 1.11.1.24]
  126980375: uncharacterized protein LOC126980375 [K00106; EC 1.17.1.4, 1.17.3.2]
  126984540: uncharacterized protein LOC126984540 [K00106; EC 1.17.1.4, 1.17.3.2]
  126993215: xanthine dehydrogenase/oxidase-like [K00106; EC 1.17.1.4, 1.17.3.2]
  127001981: LOW QUALITY PROTEIN: xanthine dehydrogenase/oxidase-like [K00106; EC 1.17.1.4, 1.17.3.2]
  126995923: dehydrogenase/reductase SDR family member 4-like isoform X1 [K11147; EC 1.1.-.-]
